A KEGG organism pathway
Organism: Microbacterium galbinum (Prokaryotes > Bacteria > Actinomycetota > Microbacterium)
The steps and any description are KEGG's general ones. This genome's genes are matched to them by orthology.
Only part of this genome's gene assignments is listed here.

Reaction sequence 1:
1. Ammonia => L-Glutamine. ATP + L-Glutamate + Ammonia <=> ADP + Orthophosphate + L-Glutamine (R00253, EC 6.3.1.2). Catalysed by glutamine synthetase: KV396_01685, glnA (KV396_15295), glnA (KV396_15345).
2. L-Glutamine => Carbamoyl phosphate. 2 ATP + L-Glutamine + HCO3- + H2O <=> 2 ADP + Orthophosphate + L-Glutamate + Carbamoyl phosphate (R00575, EC 6.3.5.5). Catalysed by carbamoyl-phosphate synthase large subunit: KV396_10810, carB (KV396_14645); carbamoyl-phosphate synthase small subunit: carA (KV396_14650).
3. Carbamoyl phosphate => L-Citrulline. Carbamoyl phosphate + L-Ornithine <=> Orthophosphate + L-Citrulline (R01398, EC 2.1.3.3). Catalysed by ornithine carbamoyltransferase: argF (KV396_00665).
4. L-Citrulline => N-(L-Arginino)succinate. ATP + L-Citrulline + L-Aspartate <=> AMP + Diphosphate + N-(L-Arginino)succinate (R01954, EC 6.3.4.5). Catalysed by argininosuccinate synthase: argG (KV396_07100).
5. N-(L-Arginino)succinate => L-Arginine. N-(L-Arginino)succinate <=> Fumarate + L-Arginine (R01086, EC 4.3.2.1). Catalysed by argininosuccinate lyase: argH (KV396_00660).
6. L-Arginine => CO2 + Ammonia. L-Arginine + 2 H2O <=> L-Ornithine + CO2 + 2 Ammonia (R13308, EC 3.5.3.27). Catalysed by arginine dihydrolase: KV396_04110.

Reaction sequence 2:
1. L-Glutamate => N-Acetyl-L-glutamate. Acetyl-CoA + L-Glutamate <=> CoA + N-Acetyl-L-glutamate (R00259, EC 2.3.1.1). Catalysed by amino-acid N-acetyltransferase: KV396_03920; glutamate N-acetyltransferase / amino-acid N-acetyltransferase: argJ (KV396_00680).
2. N-Acetyl-L-glutamate => N-Acetyl-L-glutamate 5-phosphate. ATP + N-Acetyl-L-glutamate <=> ADP + N-Acetyl-L-glutamate 5-phosphate (R02649, EC 2.7.2.8). Catalysed by acetylglutamate kinase: argB (KV396_00675).
3. N-Acetyl-L-glutamate 5-phosphate => N-Acetyl-L-glutamate 5-semialdehyde. N-Acetyl-L-glutamate 5-semialdehyde + Orthophosphate + NADP+ <=> N-Acetyl-L-glutamate 5-phosphate + NADPH + H+ (R03443, EC 1.2.1.38). Catalysed by N-acetyl-gamma-glutamyl-phosphate reductase: argC (KV396_00685).
4. N-Acetyl-L-glutamate 5-semialdehyde => N-Acetylornithine. N-Acetylornithine + 2-Oxoglutarate <=> N-Acetyl-L-glutamate 5-semialdehyde + L-Glutamate (R02283, EC 2.6.1.11). Catalysed by acetylornithine/N-succinyldiaminopimelate aminotransferase: KV396_00670.
5. N-Acetylornithine <=> L-Ornithine. N-Acetylornithine + L-Glutamate <=> L-Ornithine + N-Acetyl-L-glutamate (R02282, EC 2.3.1.35). Catalysed by glutamate N-acetyltransferase / amino-acid N-acetyltransferase: argJ.

Further reactions:
* L-Arginine => L-Ornithine + Urea. L-Arginine + H2O <=> L-Ornithine + Urea (R00551, EC 3.5.3.1). Catalysed by arginase: KV396_12720.
* L-Glutamate <=> Ammonia. L-Glutamate + NADP+ + H2O <=> 2-Oxoglutarate + Ammonia + NADPH + H+ (R00248, EC 1.4.1.4). Catalysed by glutamate dehydrogenase (NADP+): gdhA (KV396_11515).
* L-Glutamine => Ammonia. L-Glutamine + H2O <=> L-Glutamate + Ammonia (R00256, EC 3.5.1.2, 6.3.5.5). Catalysed by glutaminase: glsA (KV396_11990); carbamoyl-phosphate synthase large subunit: KV396_10810, carB; carbamoyl-phosphate synthase small subunit: carA; phosphoribosylformylglycinamidine synthase subunit PurQ / glutaminase: purQ (KV396_08520).
* 2-Oxoglutarate => L-Glutamate. L-Alanine + 2-Oxoglutarate <=> Pyruvate + L-Glutamate (R00258, EC 2.6.1.2). Catalysed by alanine-synthesizing transaminase: KV396_12510.
* 2-Oxoglutarate => L-Glutamate. L-Aspartate + 2-Oxoglutarate <=> Oxaloacetate + L-Glutamate (R00355, EC 2.6.1.1). Catalysed by aspartate aminotransferase: KV396_02640.

This pathway is Arginine biosynthesis - Microbacterium galbinum.
KEGG pathway mgab00220
Class: Metabolism > Amino acid metabolism

Modules complete in this genome:
* Ornithine biosynthesis, glutamate => ornithine (M00028)
* Arginine biosynthesis, ornithine => arginine (M00844)
* Ornithine-ammonia cycle (M00978)
